Organism: Skermanella aerolata. Proteins placed by automatic annotation (unreviewed entries).

Member: magnesium-protoporphyrin IX monomethyl ester (oxidative) cyclase (EC 1.14.13.81). Genes: acsF (SAE02_35730, A0A512DSL1)
  Mg-protoporphyrin IX 13-monomethyl ester + 3 NADPH + 3 O2 + 2 H(+) = 3,8-divinyl protochlorophyllide a + 3 NADP(+) + 5 H2O [RHEA:33235]

Pathway: chlorophyll biosynthesis (porphyrin-containing compound metabolism) in Skermanella aerolata.
